# Longevity regulating pathway - multiple species - Ooceraea biroi (clonal raider ant)
KEGG pathway obo04213
Organism: Ooceraea biroi (clonal raider ant) (Eukaryotes > Animals > Insects > Hymenoptera)
Projected from a reference pathway through KEGG orthologs, so not all of it need apply to this organism.
Class: Organismal Systems > Aging

Aging is a complex process of accumulation of molecular, cellular, and organ damage, leading to loss of function and increased vulnerability to disease and death. Despite the complexity of aging, recent work has shown that dietary restriction (DR) and genetic down-regulation of nutrient-sensing pathways, namely IIS (insulin/insulin-like growth factor signalling) and TOR (target-of- rapamycin) can substantially increase healthy life span of laboratory model organisms. These nutrient signaling pathways are conserved in various organisms. In worms, flies, and mammals, DR reduces signalling through IIS/TOR pathways, deactivating the PI3K/Akt/TOR intracellular signalling cascade and consequently activating the antiaging FOXO family transcription factor(s). In yeast, the effects of DR on life- span extension are associated with reduced activities of the TOR/Sch9 and Ras/PKA pathways and require the serine-threonine kinase Rim15 and transcription factors Gis1 and Msn2/4. These transcription factors (FOXO, DAF-16, Gis1, and Msn2/4) transactivate genes involved in resistance to oxidative stress, energy metabolism, DNA damage repair, glucose metabolism, autophagy and protection of proteins by chaperones.

Interactions and regulation (reference wiring, genes placed by orthology)
- chico activates Pi3K92E/Pi3K21B.
- Pi3K92E/Pi3K21B activates Phosphatidylinositol-3,4,5-trisphosphate.
- Phosphatidylinositol-3,4,5-trisphosphate activates Akt.
- Akt activates Adcy2 group (Adcy2, Ac3, Adcy8, 105275369 [ADCY5]).
- Akt inhibits foxo by phosphorylation.
- Akt activates Tor/raptor by phosphorylation.
- Akt indirectly activates AMPKalpha/alc.
- Adcy2 group activates 3',5'-Cyclic AMP.
- 3',5'-Cyclic AMP activates Pka-C1/105284392 [PKA].
- Pka-C1/105284392 [PKA] inhibits foxo by phosphorylation.
- foxo induces expression of Sod2, Cat and Atg5.
- AMPKalpha/alc inhibits Tor/raptor.
- Tor/raptor activates 105274673 [RPS6KB]/105277839 [RPS6KB] by phosphorylation.
- Ras85D activates Pi3K92E/Pi3K21B.
- foxo induces expression of Sod2 group (Sod2, Sod1, 105281819 [SOD1], 105281822 [SOD1]) and Hsc70-4 group (Hsc70-4, 105285550 [HSPA1_6_8], 105277136 [CRYAB], 105277137 [CRYAB], 105277139 [CRYAB], 105277140 [CRYAB], 105283005 [CRYAB], 105283974 [CRYAB], 113561934 [CRYAB]).
- Tor/raptor inhibits Thor.
- Thor induces expression of Sod2 group and Hsc70-4 group.
- Sirt1 activates foxo.
- HDAC1/105277637 [HDAC1_2] indirectly inhibits Sirt1.
- chico activates Pi3K92E.
- Pi3K92E activates Phosphatidylinositol-3,4,5-trisphosphate.
- 105274673 [RPS6KB]/105277839 [RPS6KB] inhibits 105276057 [FOXA2].
- 105276057 [FOXA2] induces expression of Sod2 and Cat.
- Ras85D activates 105274765 [adenylate cyclase]/113563357 [adenylate cyclase].
- 105274765 [adenylate cyclase]/113563357 [adenylate cyclase] activates 3',5'-Cyclic AMP.

Genes
- ILP-2 (105278524): LOW QUALITY PROTEIN: insulin-like peptide 2 [K04526]
- 105283606: insulin-like growth factor I isoform X1 [K05459]
- chico (105280708): insulin receptor substrate 1 chico isoform X3 [K16172]
- Ras85D (105286182): ras-like protein 1 [K07827]
- Pi3K92E (105281126): phosphatidylinositol 3-kinase 92E [K00922; EC 2.7.1.153]
- Pi3K21B (105284404): phosphatidylinositol 3-kinase regulatory subunit alpha isoform X1 [K02649]
- Akt (105274717): AKT serine/threonine protein kinase [K04456; EC 2.7.11.1]
- Adcy2 (105285379): adenylate cyclase type 2 Ac76E isoform X1 [K08042; EC 4.6.1.1]
- Ac3 (105275628): adenylate cyclase 3 [K08043; EC 4.6.1.1]
- 105275369: adenylate cyclase type 6 isoform X1 [K08045; EC 4.6.1.1]
- Adcy8 (105279868): adenylyl cyclase 78C isoform X1 [K08048; EC 4.6.1.1]
- Pka-C1 (105277221): protein kinase, cAMP-dependent, catalytic subunit 1 [K04345; EC 2.7.11.11]
- 105284392: cAMP-dependent protein kinase catalytic subunit beta [K04345; EC 2.7.11.11]
- foxo (105279112): forkhead box, sub-group O [K09408]
- Sod2 (105277903): superoxide dismutase 2 [K04564; EC 1.15.1.1]
- Cat (105280082): catalase isoform X1 [K03781; EC 1.11.1.6]
- Atg5 (105280216): autophagy protein 5 [K08339]
- AMPKalpha (105274617): AMP-activated protein kinase alpha subunit isoform X1 [K07198; EC 2.7.11.31]
- alc (105287660): 5'-AMP-activated protein kinase subunit beta-1 [K07199]
- Tor (105276125): serine/threonine-protein kinase Tor [K07203; EC 2.7.11.1]
- raptor (105279550): regulatory associated protein of MTOR complex 1 isoform X1 [K07204]
- 105274673: ribosomal protein S6 kinase beta-1 [K04688; EC 2.7.11.1]
- 105277839: ribosomal protein S6 kinase beta-1 [K04688; EC 2.7.11.1]
- Sirt1 (105281423): sirtuin 1 [K11411; EC 2.3.1.286]
- Sod1 (105279722): superoxide dismutase 1 [K04565; EC 1.15.1.1]
- 105281819: superoxide dismutase [Cu-Zn], chloroplastic isoform X1 [K04565; EC 1.15.1.1]
- 105281822: superoxide dismutase [Cu-Zn] [K04565; EC 1.15.1.1]
- Thor (105276703): eukaryotic translation initiation factor 4E binding protein thor [K18644]
- Hsc70-4 (105280955): heat shock protein cognate 4 [K03283]
- 105285550: heat shock 70 kDa protein cognate 4 [K03283]
- 105277136: protein lethal(2)essential for life [K09542]
- 105277137: protein lethal(2)essential for life [K09542]
- 105277139: protein lethal(2)essential for life [K09542]
- 105277140: protein lethal(2)essential for life [K09542]
- 105283005: protein lethal(2)essential for life [K09542]
- 105283974: LOW QUALITY PROTEIN: protein lethal(2)essential for life [K09542]
- 113561934: heat shock protein 27-like [K09542]
- 105277637: histone deacetylase Rpd3 [K06067; EC 3.5.1.98]
- HDAC1 (105277638): histone deacetylase 1 [K06067; EC 3.5.1.98]
- 105276057: silk gland factor 1 [K08035]
- 105274765: adenylate cyclase type 2 [K01768; EC 4.6.1.1]
- 113563357: adenylyl cyclase X E [K01768; EC 4.6.1.1]
- 105280673: caseinolytic peptidase B protein homolog [K03695]
